Pyridoxal 5'-phosphate salvage in Amblyomma maculatum

Class: Cofactor metabolism. Proteins placed by automatic annotation (unreviewed entries).

Sub-pathway: pyridoxal 5'-phosphate from pyridoxal
Step 1 of 1: pyridoxal kinase (EC 2.7.1.35). Genes: G3MGN1
  pyridoxal + ATP = pyridoxal 5'-phosphate + ADP + H(+) [RHEA:10224]
  pyridoxine + ATP = pyridoxine 5'-phosphate + ADP + H(+) [RHEA:25108]
  pyridoxamine + ATP = pyridoxamine 5'-phosphate + ADP + H(+) [RHEA:25104]

Not placed at a step:
Other members. Genes: G3MP40
